UDP-alpha-D-glucuronate biosynthesis in Marinobacter nanhaiticus D15-8W

Class: Nucleotide-sugar biosynthesis. Proteins placed by automatic annotation (unreviewed entries).

Sub-pathway: UDP-alpha-D-glucuronate from UDP-alpha-D-glucose
Step 1 of 1: UDP-glucose 6-dehydrogenase (EC 1.1.1.22). Genes: J057_23285 (N6W2M7)
  UDP-alpha-D-glucose + 2 NAD(+) + H2O = UDP-alpha-D-glucuronate + 2 NADH + 3 H(+) [RHEA:23596]
